External stimuli response > temperature > cold response > cold-responsive mRNA chaperone (CSD)
Setaria viridis, MapMan bin assignment (PLAZA 5.0)

Identifier: 26.4.3.2
Parent bin: External stimuli response > temperature > cold response

Genes assigned to this bin (2):
- LOC117862568 (glycine-rich protein 2)
- LOC117866286 (cold shock domain-containing protein 4)
